# Scn2b
Organism: Mus musculus (translated from human by orthology)
Evidence: text mining, prediction, high-throughput screens or automatic expansion of pathway diagrams; not curated as such by hand
Identifier: Q56A07
Protein name: Sodium channel regulatory subunit beta-2

Text-mined or predicted regulation:
- Transcription factors without a cited paper, each regulates transcription of Scn2b: Cebpa, Ctcf, Egr1, Ets1, Hnf4a [PAZAR, DoRothEA confidence D]